Isopentenyl diphosphate biosynthesis via mevalonate pathway in Phasianus colchicus

Class: Isoprenoid biosynthesis. Proteins placed by automatic annotation (unreviewed entries).

Sub-pathway: isopentenyl diphosphate from (R)-mevalonate
Step 1 of 3: mevalonate kinase (EC 2.7.1.36). Genes: MVK (A0A669PII3)
  (R)-mevalonate + ATP = (R)-5-phosphomevalonate + ADP + H(+) [RHEA:17065]
Step 2 of 3: phosphomevalonate kinase (EC 2.7.4.2). Genes: ENSPCLG00000018811.1 (A0A669QNY8)
  (R)-5-phosphomevalonate + ATP = (R)-5-diphosphomevalonate + ADP [RHEA:16341]
